Pathway: Glutathione metabolism - Roseburia intestinalis XB6B4
KEGG pathway rix00480
Organism: Roseburia intestinalis XB6B4 (Prokaryotes > Bacteria > Clostridia > Roseburia)
Genes are placed on KEGG's reference pathway by orthology. The organism may not use every step.
Class: Metabolism > Metabolism of other amino acids

[Reactions]
Cys-Gly => Glycine + L-Cysteine. Cys-Gly + H2O <=> L-Cysteine + Glycine (R00899, EC 3.4.13.-). Catalysed by dipeptidase D: RO1_14020.
R-S-Cysteinylglycine => S-Substituted L-cysteine + Glycine. R-S-Cysteinylglycine + H2O <=> S-Substituted L-cysteine + Glycine (R04951, EC 3.4.13.-). Catalysed by dipeptidase D: RO1_14020.
NADP+ => NADPH. Isocitrate + NADP+ <=> 2-Oxoglutarate + CO2 + NADPH + H+ (R00267, EC 1.1.1.42). Catalysed by isocitrate dehydrogenase: RO1_15030.
Putrescine => Spermidine. S-Adenosylmethioninamine + Putrescine <=> 5'-Methylthioadenosine + Spermidine (R01920, EC 2.5.1.16). Catalysed by spermidine synthase: RO1_05610.
Cadaverine => Aminopropylcadaverine. S-Adenosylmethioninamine + Cadaverine <=> 5'-Methylthioadenosine + Aminopropylcadaverine (R08359, EC 2.5.1.16). Catalysed by spermidine synthase: RO1_05610.
